Naphthalene degradation - Pseudomonas sp. StFLB209
KEGG pathway pses00626
Organism: Pseudomonas sp. StFLB209 (Prokaryotes > Bacteria > other Gammaproteobacteria > Pseudomonas)
Projected from a reference pathway through KEGG orthologs, so not all of it need apply to this organism.
Class: Metabolism > Xenobiotics biodegradation and metabolism

Reactions:
- Salicylate => Catechol. Salicylate + Oxygen + NADH + H+ <=> Catechol + CO2 + NAD+ + H2O (R00818, EC 1.14.13.1). Catalysed by salicylate hydroxylase: nahG (PSCI_4557).
- 3-Methylsalicylate => 2,3-Dihydroxytoluene. 3-Methylsalicylate + Oxygen + NADH + H+ <=> 2,3-Dihydroxytoluene + NAD+ + CO2 + H2O (R06915, EC 1.14.13.1). Catalysed by salicylate hydroxylase: nahG.
- 1-Hydroxymethylnaphthalene => 1-Naphthaldehyde. 1-Hydroxymethylnaphthalene + NAD+ <=> 1-Naphthaldehyde + NADH + H+ (R06917, EC 1.1.1.1). Catalysed by alcohol dehydrogenase: adh (PSCI_4970); S-(hydroxymethyl)glutathione dehydrogenase / alcohol dehydrogenase: frmA (PSCI_3177); alcohol dehydrogenase: PSCI_2972.
- (2-Naphthyl)methanol => 2-Naphthaldehyde. (2-Naphthyl)methanol + NAD+ <=> 2-Naphthaldehyde + NADH + H+ (R06927, EC 1.1.1.1). Catalysed by alcohol dehydrogenase: adh; S-(hydroxymethyl)glutathione dehydrogenase / alcohol dehydrogenase: frmA; alcohol dehydrogenase: PSCI_2972.
- 4-Hydroxymethylsalicylate => 4-Hydroxymethylcatechol. 4-Hydroxymethylsalicylate + Oxygen + NADH + H+ <=> 4-Hydroxymethylcatechol + NAD+ + H2O + CO2 (R06936, EC 1.14.13.1). Catalysed by salicylate hydroxylase: nahG.
- 4-Methylsalicylate => 4-Methylcatechol. 4-Methylsalicylate + Oxygen + NADH + H+ <=> 4-Methylcatechol + NAD+ + H2O + CO2 (R06939, EC 1.14.13.1). Catalysed by salicylate hydroxylase: nahG.

Compounds on the reference map, across all species:
Catechol; Succinyl-CoA; 2,5-Dihydroxybenzoate; Salicylate; Naphthalene; (2-Naphthyl)methanol; 2,3-Dihydroxytoluene; Naphthalene-1,2-diol; 1-Hydroxy-2-naphthoate; cis-1,2-Dihydronaphthalene-1,2-diol; Salicylaldehyde; trans-o-Hydroxybenzylidenepyruvate; 2-Hydroxychromene-2-carboxylate; 4-Methylcatechol; 1-Methylnaphthalene; cis-1,2-Dihydroxy-1,2-dihydro-8-methylnaphthalene; 1,2-Dihydroxy-8-methylnaphthalene; 2-Hydroxy-8-methylchromene-2-carboxylate; 2-Hydroxy-3-methylbenzalpyruvate; 3-Methylsalicylaldehyde; 3-Methylsalicylate; 1-Hydroxymethylnaphthalene; 1-Naphthaldehyde; 1-Naphthoic acid; cis-1,2-Dihydroxy-1,2-dihydro-8-carboxynaphthalene; 1,2-Dihydroxy-8-carboxynaphthalene; 2-Carboxy-2-hydroxy-8-carboxychromene; 2-Hydroxy-3-carboxybenzalpyruvate; 3-Formylsalicylic acid; 2-Hydroxyisophthalic acid; 2-Methylnaphthalene; 2-Naphthaldehyde; 4-Formylsalicylic acid; 2-Naphthoic acid; cis-1,2-Dihydroxy-1,2-dihydro-7-methylnaphthalene; 4-Methylsalicylate; cis-1,2-Dihydroxy-1,2-dihydro-7-hydroxymethylnaphthalene; 1,2-Dihydroxy-7-hydroxymethylnaphthalene; 2-Hydroxy-7-hydroxymethylchromene-2-carboxylate; 2-Hydroxy-4-hydroxymethylbenzalpyruvate; 4-Hydroxymethylsalicylaldehyde; 4-Hydroxymethylsalicylate; 4-Hydroxymethylcatechol; 5,6,7,8-Tetrahydro-2-naphthoic acid; cis-2-Carboxycyclohexyl-acetic acid; Decahydro-2-naphthoic acid; Tetralin; 2-Naphtylmethylsuccinic acid; Naphthyl-2-methyl-succinyl-CoA; Naphthyl-2-methylene-succinyl-CoA; Naphthyl-2-hydroxymethyl-succinyl CoA; Naphthyl-2-oxomethyl-succinyl-CoA; 2-Naphthoyl-CoA; 1,6-Naphthalenedisulfonic acid; 2,6-Naphthalenedisulfonic acid; 1,2-Dihydroxynaphthalene-6-sulfonate; (Z)-4-(2-Hydroxy-5-sulfonatophenyl)-2-oxo-3-butenoate; 5-Sulfosalicylate; 1-Naphthalenesulfonic acid; 2-Naphthalenesulfonic acid

Related pathways:
- Tyrosine metabolism; Benzoate degradation; Xylene degradation
